# Cell cycle organisation > mitosis and meiosis > sister chromatid separation > cohesin regulator complex > meiotic-specific Kleisin-type component SYN1

Organism: Zea mays
Source: MapMan bin assignment (PLAZA 5.0)

Genes assigned to this bin (1):
- Zm00001eb297000

Identifier: 13.3.4.1.4
Parent bin: Cell cycle organisation > mitosis and meiosis > sister chromatid separation > cohesin regulator complex
